Organism: Roseobacter cerasinus. Proteins placed by automatic annotation (unreviewed entries).

Sub-pathway: 5-aminolevulinate from glycine
Step 1 of 1: 5-aminolevulinate synthase (EC 2.3.1.37). Genes: hemA_1 (So717_12000, A0A640VNX1), hemA_2 (So717_20590, A0A640VVN6)
  succinyl-CoA + glycine + H(+) = 5-aminolevulinate + CO2 + CoA [RHEA:12921]

Sub-pathway: coproporphyrinogen-III from 5-aminolevulinate
Step 1 of 4: porphobilinogen synthase (EC 4.2.1.24). Genes: hemB (So717_20290, A0A640VVL1)
  2 5-aminolevulinate = porphobilinogen + 2 H2O + H(+) [RHEA:24064]
Step 2 of 4: hydroxymethylbilane synthase (EC 2.5.1.61). Genes: hemC (So717_28740, A0A640VVK4)
  4 porphobilinogen + H2O = hydroxymethylbilane + 4 NH4(+) [RHEA:13185]
Step 4 of 4: uroporphyrinogen decarboxylase (EC 4.1.1.37). Genes: hemE (So717_28730, A0A640VUN2)
  uroporphyrinogen III + 4 H(+) = coproporphyrinogen III + 4 CO2 [RHEA:19865]

Sub-pathway: protoporphyrinogen-IX from coproporphyrinogen-III (AdoMet route)
Step 1 of 1: coproporphyrinogen dehydrogenase (EC 1.3.98.3). Genes: hemZ (So717_28900, A0A640VTI1)
  coproporphyrinogen III + 2 S-adenosyl-L-methionine = protoporphyrinogen IX + 2 5'-deoxyadenosine + 2 L-methionine + 2 CO2 [RHEA:15425]

Sub-pathway: protoporphyrin-IX from protoporphyrinogen-IX
Step 1 of 1. Genes: So717_11100 (A0A640VNN7)
  protoporphyrinogen IX + 3 A = protoporphyrin IX + 3 AH2 [RHEA:62000]

Pathway: protoporphyrin-IX biosynthesis (porphyrin-containing compound metabolism) in Roseobacter cerasinus.
